D-glycero-D-manno-heptose 7-phosphate biosynthesis in Pasteurella bettyae CCUG 2042

Class: Carbohydrate biosynthesis. Proteins placed by automatic annotation (unreviewed entries).

Sub-pathway: D-glycero-alpha-D-manno-heptose 7-phosphate and D-glycero-beta-D-manno-heptose 7-phosphate from sedoheptulose 7-phosphate
Step 1 of 1: D-sedoheptulose-7-phosphate isomerase (EC 5.3.1.28). Genes: gmhA (HMPREF1052_1270, I3D8Y6)
  2 D-sedoheptulose 7-phosphate = D-glycero-alpha-D-manno-heptose 7-phosphate + D-glycero-beta-D-manno-heptose 7-phosphate [RHEA:27489]
